# Mismatch repair - Roseivivax marinus
KEGG pathway rmh03430
Organism: Roseivivax marinus (Prokaryotes > Bacteria > Alphaproteobacteria > Roseivivax)
Projected from a reference pathway through KEGG orthologs, so not all of it need apply to this organism.
Class: Genetic Information Processing > Replication and repair

Genes
- mutS (LVO79_16925): DNA mismatch repair protein MutS [K03555]
- mutL (LVO79_00280): DNA mismatch repair endonuclease MutL [K03572]
- LVO79_05830: ATP-dependent helicase [K03657; EC 5.6.2.4]
- LVO79_12180: UvrD-helicase domain-containing protein [K03657; EC 5.6.2.4]
- xseA (LVO79_03655): exodeoxyribonuclease VII large subunit [K03601; EC 3.1.11.6]
- LVO79_14905: exodeoxyribonuclease VII small subunit [K03602; EC 3.1.11.6]
- recJ (LVO79_05485): single-stranded-DNA-specific exonuclease RecJ [K07462; EC 3.1.-.-]
- ssb (LVO79_08970): single-stranded DNA-binding protein [K03111]
- dnaE (LVO79_12435): DNA polymerase III subunit alpha [K02337; EC 2.7.7.7]
- dnaN (LVO79_00010): DNA polymerase III subunit beta [K02338; EC 2.7.7.7]
- LVO79_00915: DNA polymerase III subunit delta [K02340; EC 2.7.7.7]
- dnaQ (LVO79_17000): DNA polymerase III subunit epsilon [K02342; EC 2.7.7.7]
- LVO79_07695: DNA polymerase III subunit chi [K02339; EC 2.7.7.7]
- ligA (LVO79_10955): NAD-dependent DNA ligase LigA [K01972; EC 6.5.1.2]
